Organism: Cellulomonas fimi ATCC 484. Proteins placed by automatic annotation (unreviewed entries).

Sub-pathway: ppGpp from GTP
Step 1 of 2: GTP diphosphokinase (EC 2.7.6.5). Genes: Celf_2024 (F4H0A7)
  GTP + ATP = guanosine 3'-diphosphate 5'-triphosphate + AMP [RHEA:22088]

Pathway: ppGpp biosynthesis (purine metabolism) in Cellulomonas fimi ATCC 484.
